Methylglyoxal degradation in Sinorhizobium fredii NGR234

Class: Secondary metabolite metabolism. Proteins placed by automatic annotation (unreviewed entries).

Sub-pathway: (R)-lactate from methylglyoxal
Step 2 of 2: hydroxyacylglutathione hydrolase (EC 3.1.2.6). Genes: gloB (NGR_c27100, C3MHV7)
  an S-(2-hydroxyacyl)glutathione + H2O = a 2-hydroxy carboxylate + glutathione + H(+) [RHEA:21864]
